A KEGG organism pathway
Organism: Treponema paraluiscuniculi Cuniculi A (Prokaryotes > Bacteria > Spirochaetota > Treponema)
Projected from a reference pathway through KEGG orthologs, so not all of it need apply to this organism.

[Reactions]
- UDP-N-acetyl-alpha-D-glucosamine => UDP-N-acetyl-3-(1-carboxyvinyl)-D-glucosamine. Phosphoenolpyruvate + UDP-N-acetyl-alpha-D-glucosamine <=> UDP-N-acetyl-3-(1-carboxyvinyl)-D-glucosamine + Orthophosphate (R00660, EC 2.5.1.7). Catalysed by UDP-N-acetylglucosamine 1-carboxyvinyltransferase: murA (TPCCA_0029).
- UDP-N-acetyl-3-(1-carboxyvinyl)-D-glucosamine => UDP-N-acetylmuramate. UDP-N-acetylmuramate + NAD+ <=> UDP-N-acetyl-3-(1-carboxyvinyl)-D-glucosamine + NADH + H+ (R03191, EC 1.3.1.98). Catalysed by UDP-N-acetylmuramate dehydrogenase: murB (TPCCA_0090).
- UDP-N-acetylmuramate => UDP-N-acetylmuramoyl-L-alanine. ATP + UDP-N-acetylmuramate + L-Alanine <=> ADP + Orthophosphate + UDP-N-acetylmuramoyl-L-alanine (R03193, EC 6.3.2.8). Catalysed by UDP-N-acetylmuramate--alanine ligase: murC (TPCCA_0341).
- UDP-N-acetylmuramoyl-L-alanine => UDP-N-acetylmuramoyl-L-alanyl-D-glutamate. ATP + UDP-N-acetylmuramoyl-L-alanine + D-Glutamate <=> ADP + Orthophosphate + UDP-N-acetylmuramoyl-L-alanyl-D-glutamate (R02783, EC 6.3.2.9). Catalysed by UDP-N-acetylmuramoylalanine--D-glutamate ligase: murD (TPCCA_0903).
- UDP-N-acetylmuramoyl-L-alanyl-gamma-D-glutamyl-L-lysine + D-Alanyl-D-alanine => UDPMurNAc(oyl-L-Ala-D-gamma-Glu-L-Lys-D-Ala-D-Ala). ATP + UDP-N-acetylmuramoyl-L-alanyl-gamma-D-glutamyl-L-lysine + D-Alanyl-D-alanine <=> ADP + Orthophosphate + UDPMurNAc(oyl-L-Ala-D-gamma-Glu-L-Lys-D-Ala-D-Ala) (R04573, EC 6.3.2.10). Catalysed by UDP-N-acetylmuramoyl-tripeptide--D-alanyl-D-alanine ligase: murF (TPCCA_0386).
- UDPMurNAc(oyl-L-Ala-D-gamma-Glu-L-Lys-D-Ala-D-Ala) + di-trans,poly-cis-Undecaprenyl phosphate => MurAc(oyl-L-Ala-D-gamma-Glu-L-Lys-D-Ala-D-Ala)-diphospho-undecaprenol. UDPMurNAc(oyl-L-Ala-D-gamma-Glu-L-Lys-D-Ala-D-Ala) + di-trans,poly-cis-Undecaprenyl phosphate <=> UMP + MurAc(oyl-L-Ala-D-gamma-Glu-L-Lys-D-Ala-D-Ala)-diphospho-undecaprenol (R05629, EC 2.7.8.13). Catalysed by phospho-N-acetylmuramoyl-pentapeptide-transferase: mraY (TPCCA_0345).
- MurAc(oyl-L-Ala-D-gamma-Glu-L-Lys-D-Ala-D-Ala)-diphospho-undecaprenol => Undecaprenyl-diphospho-N-acetylmuramoyl-(N-acetylglucosamine)-L-alanyl-gamma-D-glutamyl-L-lysyl-D-alanyl-D-alanine. MurAc(oyl-L-Ala-D-gamma-Glu-L-Lys-D-Ala-D-Ala)-diphospho-undecaprenol + UDP-N-acetyl-alpha-D-glucosamine <=> Undecaprenyl-diphospho-N-acetylmuramoyl-(N-acetylglucosamine)-L-alanyl-gamma-D-glutamyl-L-lysyl-D-alanyl-D-alanine + UDP (R05662, EC 2.4.1.227). Catalysed by UDP-N-acetylglucosamine--N-acetylmuramyl-(pentapeptide) pyrophosphoryl-undecaprenol N-acetylglucosamine transferase: murG (TPCCA_0523).
- UDP-N-acetylmuramoyl-L-alanyl-D-glutamate => UDP-N-acetylmuramoyl-L-alanyl-gamma-D-glutamyl-meso-2,6-diaminopimelate. ATP + UDP-N-acetylmuramoyl-L-alanyl-D-glutamate + meso-2,6-Diaminoheptanedioate <=> ADP + Orthophosphate + UDP-N-acetylmuramoyl-L-alanyl-gamma-D-glutamyl-meso-2,6-diaminopimelate (R02788, EC 6.3.2.13). Catalysed by UDP-N-acetylmuramoyl-L-alanyl-D-glutamate--2,6-diaminopimelate ligase: murE (TPCCA_0933).
- UDP-N-acetylmuramoyl-L-alanyl-gamma-D-glutamyl-meso-2,6-diaminopimelate + D-Alanyl-D-alanine => UDP-N-acetylmuramoyl-L-alanyl-D-glutamyl-6-carboxy-L-lysyl-D-alanyl-D-alanine. ATP + UDP-N-acetylmuramoyl-L-alanyl-gamma-D-glutamyl-meso-2,6-diaminopimelate + D-Alanyl-D-alanine <=> ADP + Orthophosphate + UDP-N-acetylmuramoyl-L-alanyl-D-glutamyl-6-carboxy-L-lysyl-D-alanyl-D-alanine (R04617, EC 6.3.2.10). Catalysed by UDP-N-acetylmuramoyl-tripeptide--D-alanyl-D-alanine ligase: murF.
- UDP-N-acetylmuramoyl-L-alanyl-D-glutamyl-6-carboxy-L-lysyl-D-alanyl-D-alanine + di-trans,poly-cis-Undecaprenyl phosphate => Undecaprenyl-diphospho-N-acetylmuramoyl-L-alanyl-D-glutamyl-meso-2,6-diaminopimeloyl-D-alanyl-D-alanine. UDP-N-acetylmuramoyl-L-alanyl-D-glutamyl-6-carboxy-L-lysyl-D-alanyl-D-alanine + di-trans,poly-cis-Undecaprenyl phosphate <=> UMP + Undecaprenyl-diphospho-N-acetylmuramoyl-L-alanyl-D-glutamyl-meso-2,6-diaminopimeloyl-D-alanyl-D-alanine (R05630, EC 2.7.8.13). Catalysed by phospho-N-acetylmuramoyl-pentapeptide-transferase: mraY.
- Undecaprenyl-diphospho-N-acetylmuramoyl-L-alanyl-D-glutamyl-meso-2,6-diaminopimeloyl-D-alanyl-D-alanine => Undecaprenyl-diphospho-N-acetylmuramoyl-(N-acetylglucosamine)-L-alanyl-D-glutamyl-meso-2,6-diaminopimeloyl-D-alanyl-D-alanine. Undecaprenyl-diphospho-N-acetylmuramoyl-L-alanyl-D-glutamyl-meso-2,6-diaminopimeloyl-D-alanyl-D-alanine + UDP-N-acetyl-alpha-D-glucosamine <=> Undecaprenyl-diphospho-N-acetylmuramoyl-(N-acetylglucosamine)-L-alanyl-D-glutamyl-meso-2,6-diaminopimeloyl-D-alanyl-D-alanine + UDP (R05032, EC 2.4.1.227). Catalysed by UDP-N-acetylglucosamine--N-acetylmuramyl-(pentapeptide) pyrophosphoryl-undecaprenol N-acetylglucosamine transferase: murG.
- UDP-N-acetyl-3-(1-carboxyvinyl)-D-glucosamine => UDP-N-acetylmuramate. UDP-N-acetylmuramate + NADP+ <=> UDP-N-acetyl-3-(1-carboxyvinyl)-D-glucosamine + NADPH + H+ (R03192, EC 1.3.1.98). Catalysed by UDP-N-acetylmuramate dehydrogenase: murB.
- D-Alanine <=> D-Alanyl-D-alanine. ATP + 2 D-Alanine <=> ADP + Orthophosphate + D-Alanyl-D-alanine (R01150, EC 6.3.2.4). Catalysed by D-alanine-D-alanine ligase: ddl (TPCCA_0670).
- trans,trans-Farnesyl diphosphate => di-trans,poly-cis-Undecaprenyl diphosphate. trans,trans-Farnesyl diphosphate + 8 Isopentenyl diphosphate <=> di-trans,poly-cis-Undecaprenyl diphosphate + 8 Diphosphate (R06447, EC 2.5.1.31). Catalysed by undecaprenyl diphosphate synthase: uppS (TPCCA_0603).

[Other genes on the map]
- mrcA (TPCCA_0705): bifunctional membrane carboxypeptidase/penicillin-binding protein [K05366; EC 2.4.99.28, 3.4.16.4]
- pbp1 (TPCCA_0500): penicillin-binding protein [K05515; EC 3.4.16.4]
- pbp2 (TPCCA_0760): penicillin-binding protein [K03587; EC 3.4.16.4]
- dacC (TPCCA_0800): serine-type D-Ala-D-Ala carboxypeptidase [K07258; EC 3.4.16.4]
- vanY (TPCCA_0221): serine-type D-Ala-D-Ala carboxypeptidase [K07260; EC 3.4.17.14]

This pathway is Peptidoglycan biosynthesis - Treponema paraluiscuniculi Cuniculi A.
KEGG pathway tpl00550
Class: Metabolism > Glycan biosynthesis and metabolism
